Phosphatidylcholine biosynthesis in Cisticola juncidis

Class: Phospholipid metabolism. Proteins placed by automatic annotation (unreviewed entries).

Sub-pathway: phosphatidylcholine from phosphocholine
Step 1 of 2: choline-phosphate cytidylyltransferase (EC 2.7.7.15). Genes: Pcyt1a (CISJUN_R07462, A0A7L1QCX0), Pcyt1b (CISJUN_R06039, A0A7L1R3E6)
  phosphocholine + CTP + H(+) = CDP-choline + diphosphate [RHEA:18997]

Not placed at a step:
Member. Genes: Pemt (CISJUN_R11671, A0A7L1QV77)
  1,2-di-(9Z,12Z-octadecadienoyl)-sn-glycero-3-phosphoethanolamine + S-adenosyl-L-methionine = 1,2-di-(9Z,12Z-octadecadienoyl)-sn-glycero-3-phospho-N-methylethanolamine + S-adenosyl-L-homocysteine + H(+) [RHEA:70739]
  1-hexadecanoyl-2-(4Z,7Z,10Z,13Z,16Z,19Z-docosahexaenoyl)-sn-glycero-3-phospho-N-methylethanolamine + S-adenosyl-L-methionine = 1-hexadecanoyl-2-(4Z,7Z,10Z,13Z,16Z,19Z-docosahexaenoyl)-sn-glycero-3-phospho-N,N-dimethylethanolamine + S-adenosyl-L-homocysteine + H(+) [RHEA:70767]
  1,2-di-(9Z,12Z,15Z-octadecatrienoyl)-sn-glycero-3-phosphoethanolamine + S-adenosyl-L-methionine = 1,2-di-(9Z,12Z,15Z-octadecatrienoyl)-sn-glycero-3-phospho-N-methylethanolamine + S-adenosyl-L-homocysteine + H(+) [RHEA:70751]
  1,2-di-(9Z,12Z-octadecadienoyl)-sn-glycero-3-phospho-N-methylethanolamine + S-adenosyl-L-methionine = 1,2-di-(9Z,12Z-octadecadienoyl)-sn-glycero-3-phospho-N,N-dimethylethanolamine + S-adenosyl-L-homocysteine + H(+) [RHEA:70743]
  1,2-di-(9Z-octadecenoyl)-sn-glycero-3-phospho-N,N-dimethylethanolamine + S-adenosyl-L-methionine = 1,2-di-(9Z-octadecenoyl)-sn-glycero-3-phosphocholine + S-adenosyl-L-homocysteine + H(+) [RHEA:70623]
  1,2-di-(9Z,12Z,15Z-octadecatrienoyl)-sn-glycero-3-phospho-N-methylethanolamine + S-adenosyl-L-methionine = 1,2-di-(9Z,12Z,15Z-octadecatrienoyl)-sn-glycero-3-phospho-N,N-dimethylethanolamine + S-adenosyl-L-homocysteine + H(+) [RHEA:70755]
  1-hexadecanoyl-2-(4Z,7Z,10Z,13Z,16Z,19Z-docosahexaenoyl)-sn-glycero-3-phospho-N,N-dimethylethanolamine + S-adenosyl-L-methionine = 1-hexadecanoyl-2-(4Z,7Z,10Z,13Z,16Z,19Z-docosahexaenoyl)-sn-glycero-3-phosphocholine + S-adenosyl-L-homocysteine + H(+) [RHEA:70771]
  1,2-di-(9Z,12Z-octadecadienoyl)-sn-glycero-3-phospho-N,N-dimethylethanolamine + S-adenosyl-L-methionine = 1,2-di-(9Z,12Z-octadecadienoyl)-sn-glycero-3-phosphocholine + S-adenosyl-L-homocysteine + H(+) [RHEA:70747]
  1,2-di-(9Z-octadecenoyl)-sn-glycero-3-phospho-N-methylethanolamine + S-adenosyl-L-methionine = 1,2-di-(9Z-octadecenoyl)-sn-glycero-3-phospho-N,N-dimethylethanolamine + S-adenosyl-L-homocysteine + H(+) [RHEA:46112]
  1,2-di-(9Z,12Z,15Z-octadecatrienoyl)-sn-glycero-3-phospho-N,N-dimethylethanolamine + S-adenosyl-L-methionine = 1,2-di-(9Z,12Z,15Z-octadecatrienoyl)-sn-glycero-3-phosphocholine + S-adenosyl-L-homocysteine + H(+) [RHEA:70759]
  1,2-di-(9Z-octadecenoyl)-sn-glycero-3-phosphoethanolamine + S-adenosyl-L-methionine = 1,2-di-(9Z-octadecenoyl)-sn-glycero-3-phospho-N-methylethanolamine + S-adenosyl-L-homocysteine + H(+) [RHEA:70619]
  1-hexadecanoyl-2-(4Z,7Z,10Z,13Z,16Z,19Z-docosahexaenoyl)-sn-glycero-3-phosphoethanolamine + S-adenosyl-L-methionine = 1-hexadecanoyl-2-(4Z,7Z,10Z,13Z,16Z,19Z-docosahexaenoyl)-sn-glycero-3-phospho-N-methylethanolamine + S-adenosyl-L-homocysteine + H(+) [RHEA:70763]
